Steroid biosynthesis - Vidua macroura (Pin-tailed whydah)
KEGG pathway vmc00100
Organism: Vidua macroura (Pin-tailed whydah) (Eukaryotes > Animals > Birds > Passeriformes)
The steps and any description are KEGG's general ones. This genome's genes are matched to them by orthology.
Only part of this genome's gene assignments is listed here.
Class: Metabolism > Lipid metabolism

Cholesterol biosynthesis, FPP => cholesterol (module M00101, partly present):
(1) trans,trans-Farnesyl diphosphate => Presqualene diphosphate. 2 trans,trans-Farnesyl diphosphate <=> Diphosphate + Presqualene diphosphate (R00702, EC 2.5.1.21). Catalysed by farnesyl-diphosphate farnesyltransferase: FDFT1 (128820849).
(2) Presqualene diphosphate => Squalene. Presqualene diphosphate + NADPH + H+ <=> Diphosphate + Squalene + NADP+ (R02872, EC 2.5.1.21). Catalysed by farnesyl-diphosphate farnesyltransferase: FDFT1.
(3) Squalene => (S)-2,3-Epoxysqualene. Squalene + Oxygen + [Reduced NADPH---hemoprotein reductase] <=> (S)-2,3-Epoxysqualene + [Oxidized NADPH---hemoprotein reductase] + H2O (R02874, EC 1.14.14.17). Catalysed by squalene monooxygenase: SQLE (128816740).
(4) (S)-2,3-Epoxysqualene <=> Lanosterol (R03199, EC 5.4.99.7). Catalysed by lanosterol synthase: LSS (128810163).
(5) Lanosterol => 4,4-Dimethyl-5alpha-cholesta-8,14,24-trien-3beta-ol. Reaction R05640.
(6) 4,4-Dimethyl-5alpha-cholesta-8,14,24-trien-3beta-ol => 14-Demethyllanosterol. 14-Demethyllanosterol + NADP+ <=> 4,4-Dimethyl-5alpha-cholesta-8,14,24-trien-3beta-ol + NADPH + H+ (R05639, EC 1.3.1.70). Catalysed by Delta14-sterol reductase (lamin-B receptor): LBR (128804541).
(7) 14-Demethyllanosterol => 4alpha-Methylzymosterol-4-carboxylate. 14-Demethyllanosterol + 6 Ferrocytochrome b5 + 3 Oxygen + 6 H+ <=> 4alpha-Methylzymosterol-4-carboxylate + 6 Ferricytochrome b5 + 4 H2O (R07509, EC 1.14.18.9). Catalysed by methylsterol monooxygenase: MSMO1 (128806723).
(8) 4alpha-Methylzymosterol-4-carboxylate => 3-Keto-4-methylzymosterol. 4alpha-Methylzymosterol-4-carboxylate + NADP+ <=> 3-Keto-4-methylzymosterol + NADPH + H+ + CO2 (R07494, EC 1.1.1.170). Catalysed by sterol-4alpha-carboxylate 3-dehydrogenase (decarboxylating): NSDHL (128814642).
(9) 3-Keto-4-methylzymosterol => 4alpha-Methylzymosterol. Reaction R07495.
(10) 4alpha-Methylzymosterol => 4alpha-Carboxy-5alpha-cholesta-8,24-dien-3beta-ol. 4alpha-Methylzymosterol + 6 Ferrocytochrome b5 + 3 Oxygen + 6 H+ <=> 4alpha-Carboxy-5alpha-cholesta-8,24-dien-3beta-ol + 6 Ferricytochrome b5 + 4 H2O (R12403, EC 1.14.18.9). Catalysed by methylsterol monooxygenase: MSMO1.
(11) 4alpha-Carboxy-5alpha-cholesta-8,24-dien-3beta-ol => Zymosterone. 4alpha-Carboxy-5alpha-cholesta-8,24-dien-3beta-ol + NADP+ <=> Zymosterone + NADPH + H+ + CO2 (R12404, EC 1.1.1.170). Catalysed by sterol-4alpha-carboxylate 3-dehydrogenase (decarboxylating): NSDHL.
(12) Zymosterone => Zymosterol. Reaction R12405.
(13) Zymosterol <=> 5alpha-Cholest-8-en-3beta-ol. Zymosterol + NADPH + H+ <=> 5alpha-Cholest-8-en-3beta-ol + NADP+ (R07498, EC 1.3.1.72). Catalysed by Delta24-sterol reductase: DHCR24 (128811502).
(14) 5alpha-Cholest-8-en-3beta-ol => Lathosterol. Reaction R03353.
(15) Lathosterol => 7-Dehydrocholesterol. Lathosterol + 2 Ferrocytochrome b5 + Oxygen + 2 H+ <=> 7-Dehydrocholesterol + 2 Ferricytochrome b5 + 2 H2O (R07215, EC 1.14.19.20). Catalysed by Delta7-sterol 5-desaturase: SC5D (128818114).
(16) 7-Dehydrocholesterol => Cholesterol. Reaction R01451 or R01456.

Further reactions:
  Delta7-Avenasterol => 5-Dehydroavenasterol. Delta7-Avenasterol + 2 Ferrocytochrome b5 + Oxygen + 2 H+ <=> 5-Dehydroavenasterol + 2 Ferricytochrome b5 + 2 H2O (R07486, EC 1.14.19.20). Catalysed by Delta7-sterol 5-desaturase: SC5D.
  Isofucosterol => beta-Sitosterol. Isofucosterol + NADPH + H+ <=> beta-Sitosterol + NADP+ (R07488, EC 1.3.1.-). Catalysed by Delta24-sterol reductase: DHCR24.
  Episterol => 5-Dehydroepisterol. Episterol + 2 Ferrocytochrome b5 + Oxygen + 2 H+ <=> 5-Dehydroepisterol + 2 Ferricytochrome b5 + 2 H2O (R07491, EC 1.14.19.20). Catalysed by Delta7-sterol 5-desaturase: SC5D.
  24-Methylenecholesterol => Campesterol. 24-Methylenecholesterol + NADPH + H+ <=> Campesterol + NADP+ (R07493, EC 1.3.1.-). Catalysed by Delta24-sterol reductase: DHCR24.
  Episterol => 5,7,24(28)-Ergostatrienol. Episterol + 2 Ferrocytochrome b5 + Oxygen + 2 H+ <=> 5,7,24(28)-Ergostatrienol + 2 Ferricytochrome b5 + 2 H2O (R07505). Catalysed by Delta7-sterol 5-desaturase: SC5D.
  24-Methylenecholesterol => 24-epi-Campesterol. 24-Methylenecholesterol + NADPH + H+ <=> 24-epi-Campesterol + NADP+ (R11096, EC 1.3.1.-). Catalysed by Delta24-sterol reductase: DHCR24.
  Lanosterol <=> 24,25-Dihydrolanosterol. Lanosterol + NADPH + H+ <=> 24,25-Dihydrolanosterol + NADP+ (R03689, EC 1.3.1.72). Catalysed by Delta24-sterol reductase: DHCR24.
  14-Demethyllanosterol <=> 4,4-Dimethyl-5alpha-cholesta-8-en-3beta-ol. 14-Demethyllanosterol + NADPH + H+ <=> 4,4-Dimethyl-5alpha-cholesta-8-en-3beta-ol + NADP+ (R07499, EC 1.3.1.72). Catalysed by Delta24-sterol reductase: DHCR24.
  7-Dehydrodesmosterol <=> 7-Dehydrocholesterol. 7-Dehydrodesmosterol + NADPH + H+ <=> 7-Dehydrocholesterol + NADP+ (R07507, EC 1.3.1.72). Catalysed by Delta24-sterol reductase: DHCR24.
  Lathosterol <=> 5alpha-Cholesta-7,24-dien-3beta-ol. Lathosterol + NADP+ <=> 5alpha-Cholesta-7,24-dien-3beta-ol + NADPH + H+ (R05703, EC 1.3.1.72). Catalysed by Delta24-sterol reductase: DHCR24.
  Cholesterol <=> Desmosterol. Cholesterol + NADP+ <=> Desmosterol + H+ + NADPH (R01457, EC 1.3.1.72). Catalysed by Delta24-sterol reductase: DHCR24.
  Cholesterol ester => Cholesterol. Cholesterol ester + H2O <=> Cholesterol + Fatty acid (R01462, EC 3.1.1.13). Catalysed by bile salt-stimulated lipase: CEL (128817571), 128817848.
  Calcidiol => Secalciferol. Calcidiol + 2 Reduced adrenal ferredoxin + 2 H+ + Oxygen <=> Secalciferol + 2 Oxidized adrenal ferredoxin + H2O (R09516, EC 1.14.15.16). Catalysed by vitamin D3 24-hydroxylase: 128815864.
  Calcitriol => Calcitetrol. Calcitriol + 2 Reduced adrenal ferredoxin + 2 H+ + Oxygen <=> Calcitetrol + 2 Oxidized adrenal ferredoxin + H2O (R09515, EC 1.14.15.16). Catalysed by vitamin D3 24-hydroxylase: 128815864.
